Pathway: Glyoxylate and dicarboxylate metabolism - Exiguobacterium acetylicum
KEGG pathway eace00630
Organism: Exiguobacterium acetylicum (Prokaryotes > Bacteria > Bacilli > Exiguobacterium)
Projected from a reference pathway through KEGG orthologs, so not all of it need apply to this organism.
Class: Metabolism > Carbohydrate metabolism

## Glyoxylate cycle (module M00012, partly present)
1) Acetyl-CoA + Oxaloacetate <=> Citrate. Citrate + CoA <=> Acetyl-CoA + H2O + Oxaloacetate (R00351, EC 2.3.3.1, 2.3.3.5). Catalysed by citrate synthase: KKI46_06810; 2-methylcitrate synthase: citZ (KKI46_12190).
2) Citrate <=> cis-Aconitate. Citrate <=> cis-Aconitate + H2O (R01325, EC 4.2.1.3). Catalysed by aconitate hydratase A / 2-methylisocitrate dehydratase: acnA (KKI46_06030).
3) cis-Aconitate <=> Isocitrate. Isocitrate <=> cis-Aconitate + H2O (R01900, EC 4.2.1.3). Catalysed by aconitate hydratase A / 2-methylisocitrate dehydratase: acnA.
4) Isocitrate => Glyoxylate. Reaction R00479. No gene is listed for this step.
5) Acetyl-CoA + Glyoxylate => (S)-Malate. Reaction R00472 or R00473 then R10612. No gene is listed for this step.
6) (S)-Malate <=> Oxaloacetate. (S)-Malate + NAD+ <=> Oxaloacetate + NADH + H+ (R00342, EC 1.1.1.37). Catalysed by malate dehydrogenase: mdh (KKI46_12180).

## Further reactions
Acetyl-CoA => Acetoacetyl-CoA. 2 Acetyl-CoA <=> CoA + Acetoacetyl-CoA (R00238, EC 2.3.1.9). Catalysed by acetyl-CoA C-acetyltransferase: KKI46_06200.
(2S)-Ethylmalonyl-CoA <=> (2R)-Ethylmalonyl-CoA (R09979, EC 5.1.99.1). Catalysed by methylmalonyl-CoA/ethylmalonyl-CoA epimerase: mce (KKI46_03025).
(S)-Methylmalonyl-CoA => (R)-Methylmalonyl-CoA. (R)-Methylmalonyl-CoA <=> (S)-Methylmalonyl-CoA (R02765, EC 5.1.99.1). Catalysed by methylmalonyl-CoA/ethylmalonyl-CoA epimerase: mce.
2-Phosphoglycolate => Glycolate. 2-Phosphoglycolate + H2O <=> Glycolate + Orthophosphate (R01334, EC 3.1.3.18). Catalysed by phosphoglycolate phosphatase: KKI46_04385, KKI46_09350.
Hydrogen peroxide => Oxygen. 2 Hydrogen peroxide <=> Oxygen + 2 H2O (R00009, EC 1.11.1.6). Catalysed by catalase: KKI46_12100.
Glycine => L-Serine. 5,10-Methylenetetrahydrofolate + Glycine + H2O <=> Tetrahydrofolate + L-Serine (R00945, EC 2.1.2.1). Catalysed by glycine hydroxymethyltransferase: KKI46_14600.
Glycine => Ammonia. Glycine + Tetrahydrofolate + NAD+ <=> 5,10-Methylenetetrahydrofolate + Ammonia + CO2 + NADH + H+ (R01221, EC 1.4.1.27). Catalysed by glycine cleavage system P protein (glycine dehydrogenase) subunit 1: gcvPA (KKI46_04850); glycine cleavage system P protein (glycine dehydrogenase) subunit 2: gcvPB (KKI46_04855); dihydrolipoyl dehydrogenase: KKI46_02225, lpdA (KKI46_05000), lpdA (KKI46_11200); glycine cleavage system T protein (aminomethyltransferase): gcvT (KKI46_04845); glycine cleavage system H protein: gcvH (KKI46_12870).
Formate <=> CO2. Formate + NAD+ <=> H+ + CO2 + NADH (R00519, EC 1.17.1.9). Catalysed by formate dehydrogenase subunit gamma: KKI46_16765.
L-Glutamate => L-Glutamine. ATP + L-Glutamate + Ammonia <=> ADP + Orthophosphate + L-Glutamine (R00253, EC 6.3.1.2). Catalysed by glutamine synthetase: glnA (KKI46_05825).
D-Glycerate <=> 2-Hydroxy-3-oxopropanoate. D-Glycerate + NAD+ <=> 2-Hydroxy-3-oxopropanoate + NADH + H+ (R01745, EC 1.1.1.60). Catalysed by 2-hydroxy-3-oxopropionate reductase: garR (KKI46_01030).
D-Glycerate <=> 2-Hydroxy-3-oxopropanoate. D-Glycerate + NADP+ <=> 2-Hydroxy-3-oxopropanoate + NADPH + H+ (R01747, EC 1.1.1.60). Catalysed by 2-hydroxy-3-oxopropionate reductase: garR.
D-Glycerate => 2-Phospho-D-glycerate. D-Glycerate + ATP <=> 2-Phospho-D-glycerate + ADP (R08572, EC 2.7.1.165). Catalysed by glycerate 2-kinase: KKI46_13915.
Acetate => Acetyl-CoA. ATP + Acetate + CoA <=> AMP + Diphosphate + Acetyl-CoA (R00235, EC 6.2.1.1). Catalysed by acetyl-CoA synthetase: acsA (KKI46_12330).
N-Formylderivatives => Formate. L-Formylkynurenine + H2O <=> Formate + L-Kynurenine (R01959, EC 3.5.1.9). Catalysed by arylformamidase: kynB (KKI46_01165).

## Modules complete in this genome
Glycine cleavage system (M00621)
